MapMan bin: Carbohydrate metabolism > mannose metabolism
Species: Solanum lycopersicum
Database: MapMan bin assignment (PLAZA 5.0)
Identifier: 3.6
Parent bin: Carbohydrate metabolism
Child terms with annotated genes: Carbohydrate metabolism > mannose metabolism > phosphomannose isomerase (PMI) (2); Carbohydrate metabolism > mannose metabolism > phosphomannomutase (2); Carbohydrate metabolism > mannose metabolism > aldose 6-phosphate reductase (1); Carbohydrate metabolism > mannose metabolism > phosphosugar phosphatase (3)

Carbohydrate metabolism > mannose metabolism > phosphomannose isomerase (PMI) (2):
- LOC101265246 (mannose-6-phosphate isomerase 1-like)
- LOC101256451 (mannose-6-phosphate isomerase 1-like)

Carbohydrate metabolism > mannose metabolism > phosphomannomutase (2):
- LOC101259144 (uncharacterized LOC101259144)
- LOC101267404 (uncharacterized LOC101267404)

Carbohydrate metabolism > mannose metabolism > aldose 6-phosphate reductase (1):
LOC101248625

Carbohydrate metabolism > mannose metabolism > phosphosugar phosphatase (3):
LOC101245863, LOC101258283, LOC101258396
